Chromatin organisation > organelle machinery > plastid nucleoid-associated activities
Physcomitrium patens, MapMan bin assignment (MapMan store resource 542)

Identifier: 12.7.2
Parent bin: Chromatin organisation > organelle machinery
Child terms with annotated genes: Chromatin organisation > organelle machinery > plastid nucleoid-associated activities > regulatory protein (TCP34) (2)

Chromatin organisation > organelle machinery > plastid nucleoid-associated activities > regulatory protein (TCP34) (2):
- pp3c27_6670v3.1
- pp3c6_29630v3.1
